RNA biosynthesis > RNA polymerase II-dependent transcription > transcription co-activation > TFIId complex > component SPT3/TAF13
Salvia bowleyana, MapMan bin assignment (PLAZA 5.0)

Identifier: 15.3.4.2.8
Parent bin: RNA biosynthesis > RNA polymerase II-dependent transcription > transcription co-activation > TFIId complex

Genes assigned to this bin (1):
- SalBow3G4092
